Xylella taiwanensis PLS413

Carbohydrate-active enzymes of this genome, by CAZy family (locus or protein name [GenBank protein]).
Taxonomy ID: 1444770
Lineage: cellular organisms; Bacteria; Pseudomonadati; Pseudomonadota; Gammaproteobacteria; Lysobacterales; Lysobacteraceae; Xylella
Glycoside Hydrolases (GH) in 29 proteins; GlycosylTransferases (GT) in 28 proteins; Polysaccharide Lyases (PL) in 1 proteins; Carbohydrate Esterases (CE) in 2 proteins; Carbohydrate-Binding Modules (CBM) in 5 proteins

GH2
  LPH64_05120 [UFN19107.1]
GH3
  LPH64_05125 [UFN19108.1]
  LPH64_10480 (NagZ) [UFN17986.1]
  LPH64_03160 [UFN19277.1]
GH5
  LPH64_04545 [UFN19011.1]
GH5+CBM2
  LPH64_05270 [UFN19137.1]
GH5+CBM63
  LPH64_05295 [UFN19142.1]
GH6+CBM2
  LPH64_11670 [UFN19425.1]
GH18
  LPH64_05110 [UFN19105.1]
GH20
  LPH64_05115 [UFN19106.1]
GH23
  LPH64_04335 (fragment) [UFN18974.1]
  LPH64_03765 [UFN18880.1]
  LPH64_09695 [UFN17857.1]
GH24
  LPH64_00600 [UFN18332.1]
  LPH64_11470 [UFN18151.1]
  LPH64_11055 (fragment) [UFN18087.1]
  LPH64_08840 [UFN17706.1]
GH25
  LPH64_11325 [UFN18125.1]
GH29
  LPH64_06135 [UFN17251.1]
  LPH64_04590 [UFN19019.1]
GH35
  LPH64_05145 [UFN19112.1]
GH92
  LPH64_05140 [UFN19111.1]
GH103
  LPH64_00745 (MltB) [UFN19226.1]
GH125
  LPH64_05135 [UFN19110.1]
GH144
  LPH64_09940 [UFN17896.1]
GH186
  LPH64_04440 [UFN18991.1]
GHnc
  LPH64_07505 [UFN17482.1]
  LPH64_00750 [UFN18358.1]
  LPH64_09790 (MltG) [UFN19382.1]
GT2
  LPH64_11205 [UFN19415.1]
  LPH64_06500 [UFN17312.1]
  LPH64_11160 (MdoH) [UFN18105.1]
  LPH64_02690 [UFN18694.1]
  LPH64_11215 [UFN18111.1]
  LPH64_11010 [UFN18078.1]
  LPH64_01375 [UFN18474.1]
GT4
  LPH64_04985 [UFN19083.1]
  LPH64_10440 [UFN17981.1]
  LPH64_06115 [UFN17247.1]
  LPH64_04955 [UFN19079.1]
  LPH64_01960 [UFN18576.1]
GT4+GT4
  LPH64_02710 [UFN18698.1]
  LPH64_04945 [UFN19077.1]
GT9
  LPH64_11150 [UFN18103.1]
GT19
  LPH64_07745 (LpxB) [UFN17521.1]
GT26
  LPH64_10460 [UFN19400.1]
GT28
  LPH64_05345 (MurG) [UFN19150.1]
GT30
  LPH64_06130 (WaaA) [UFN17250.1]
GT51
  LPH64_04960 (MrcB) [UFN19302.1]
  LPH64_11265 (MtgA) [UFN19418.1]
  LPH64_03490 [UFN18831.1]
  LPH64_01195 (PbpC) [UFN18442.1]
GT70
  LPH64_10455 [UFN19399.1]
GT119
  LPH64_05350 (FtsW) [UFN19151.1]
  LPH64_09335 (RodA) [UFN17795.1]
GT121
  LPH64_11005 [UFN18077.1]
  LPH64_06120 [UFN17248.1]
PL9
  LPH64_07420 [UFN17473.1]
CE9
  LPH64_01995 (NagA) [UFN18583.1]
CE11
  LPH64_05315 (LpxC) [UFN19146.1]
CBM50
  LPH64_08085 [UFN17578.1]
  LPH64_05075 [UFN19100.1]